DUMP biosynthesis in Metarhizium rileyi

Class: Pyrimidine metabolism. Proteins placed by automatic annotation (unreviewed entries).

Sub-pathway: dUMP from dCTP (dUTP route)
Step 2 of 2: dUTP diphosphatase (EC 3.6.1.23). Genes: NOR_01316 (A0A167ISR4)
  dUTP + H2O = dUMP + diphosphate + H(+) [RHEA:10248]
